L-isoleucine biosynthesis in Desulfobaculum xiamenense

Class: Amino-acid biosynthesis. Proteins placed by automatic annotation (unreviewed entries).

Sub-pathway: 2-oxobutanoate from pyruvate
Step 1 of 3: (R)-citramalate synthase (EC 2.3.3.21). Genes: GGQ74_000389 (A0A846QPX5)
  pyruvate + acetyl-CoA + H2O = (3R)-citramalate + CoA + H(+) [RHEA:19045]

Sub-pathway: L-isoleucine from 2-oxobutanoate
Step 1 of 4: acetolactate synthase (EC 2.2.1.6). Genes: GGQ74_000290 (A0A846QHR1), GGQ74_002024 (A0A846QJN0), GGQ74_002023 (A0A846QMV8), GGQ74_000289 (A0A846QPL5)
  2 pyruvate + H(+) = (2S)-2-acetolactate + CO2 [RHEA:25249]
Step 2 of 4: ketol-acid reductoisomerase (NADP(+)) (EC 1.1.1.86); ketol-acid reductoisomerase [NAD(P)(+)] (EC 1.1.1.383). Genes: ilvC (GGQ74_000291, A0A846QEE2)
  (2R)-2,3-dihydroxy-3-methylbutanoate + NADP(+) = (2S)-2-acetolactate + NADPH + H(+) [RHEA:22068]
  (2R,3R)-2,3-dihydroxy-3-methylpentanoate + NADP(+) = (S)-2-ethyl-2-hydroxy-3-oxobutanoate + NADPH + H(+) [RHEA:13493]
Step 3 of 4: dihydroxy-acid dehydratase (EC 4.2.1.9). Genes: ilvD (GGQ74_001640, A0A846QLA7)
  (2R)-2,3-dihydroxy-3-methylbutanoate = 3-methyl-2-oxobutanoate + H2O [RHEA:24809]
  (2R,3R)-2,3-dihydroxy-3-methylpentanoate = (S)-3-methyl-2-oxopentanoate + H2O [RHEA:27694]
Step 4 of 4: branched-chain-amino-acid transaminase (EC 2.6.1.42). Genes: ilvE (GGQ74_000607, A0A846QIV1)
  L-valine + 2-oxoglutarate = 3-methyl-2-oxobutanoate + L-glutamate [RHEA:24813]
  L-leucine + 2-oxoglutarate = 4-methyl-2-oxopentanoate + L-glutamate [RHEA:18321]
  L-isoleucine + 2-oxoglutarate = (S)-3-methyl-2-oxopentanoate + L-glutamate [RHEA:24801]
